Galactose metabolism in Durio zibethinus

Class: Carbohydrate metabolism. Proteins placed by automatic annotation (unreviewed entries).

Member: UDP-glucose 4-epimerase (EC 5.1.3.2). Genes: LOC111278952 (A0A6P5X0Z4), LOC111289699 (A0A6P5Y8A0), LOC111290733 (A0A6P5YBM1), LOC111306181 (A0A6P6A4B3), LOC111307606 (A0A6P6A998), LOC111309878 (A0A6P6AIC4)
  UDP-alpha-D-glucose = UDP-alpha-D-galactose [RHEA:22168]
